L-glutamate degradation IV

Organism: Rosa chinensis
Source: RchinensisCyc enzyme list, placed on PMN pathways by enzyme name (computationally predicted pathway/genome database)

Identifier: PWY-4321
Synonyms: GABA shunt; 4-aminobutyrate shunt; γ-aminobutyrate shunt
Pathway class: L-glutamate Degradation
Evidence in the reference record: computational

Summary (from the reference record of this pathway):
4-aminobutanoate (GABA) is the major inhibitory neurotransmitter in the mammalian brain. Recent findings suggest that GABA has a role as a signal molecule in plants as well [PMID 15003233]. In both animals and plants GABA is produced by the cytosolic enzyme glutamate decarboxylase. GABA is degraded to succinate by the enzymes γ-aminobutyrate transaminase and NAD-dependent succinate semialdehyde dehydrogenase. The transamination of (GABA) with 2-oxoglutarate to form succinate semialdehyde was first discovered in mammalian brain [PMID 13044808]. The action of these three enzymes combined defines a short pathway known as the GABA shunt, since it channels glutamate into the the TCA cycle I (prokaryotic) bypassing two steps of that cycle. This eukaryotic pathway starts at the cytosol, where GABA is formed from glutamate. GABA then enters the mytochondrion, where the other two enzymes operate [PMID 15003233]. An alternative route of converting succinic semialdehyde is via the cytosolic enzyme γ-hydroxybutyrate dehydrogenase. The role of the alternative product 4-hydroxybutyrate in plants is unclear. While mammals only have 2-oxoglutarate-dependent GABA-transaminase (see GABA shunt), both 2-oxoglutarate-dependent and pyruvate-dependent GABA-transaminase activities have been detected in crude plant extracts. The physiological roles and significance of this pathway include: 1) Assimilates carbons from glutamate to succinate which then enters the TCA cycle and thus functions as part of the mechanism plants use to maintain the carbon-nitrogen balance; 2) Protects plants from oxidative stress by providing the mitochondrial respiratory chain with NADH and succinate, generated in the succinic semialdehyde dehydrogenase reaction; 3) Glutamate decarboxylase (GAD) is activated by acidic pH, and that the reaction catalyzed by GAD removes protons suggesting the pathway may also regulate the cytosolic pH balance; 4) The intermediate metabolite γ-aminobutyrate (GABA) is speculated to function as a nitrogen storage form, a deterrent of plant pathogen, an osmo-regulator, and a plant signal molecule involved in pollen tube growth. For a comprehensive review see [PMID 15003233].

Reaction steps:
1. L-glutamate + H+ => 4-aminobutanoate + CO2 (EC 4.1.1.15; GLUTDECARBOX-RXN)
   enzyme: glutamate decarboxylase A, encoded by RcHm_v2.0_Chr4g0445561, RcHm_v2.0_Chr3g0490221, RcHm_v2.0_Chr7g0177601, RcHm_v2.0_Chr4g0406101
2. 4-aminobutanoate + 2-oxoglutarate => succinate semialdehyde + L-glutamate (EC 2.6.1.19; GABATRANSAM-RXN)
   enzyme: 4-aminobutyrate aminotransferase, encoded by RcHm_v2.0_Chr2g0136861, RcHm_v2.0_Chr4g0413181, RcHm_v2.0_Chr2g0153591
3. H+ + NADPH + succinate semialdehyde => NADP+ + 4-hydroxybutanoate (EC 1.1.1; RXN-11002)
   enzyme: succinate semialdehyde reductase (NADPH), encoded by RcHm_v2.0_Chr2g0123611, RcHm_v2.0_Chr3g0497571
4. 4-aminobutanoate + pyruvate => succinate semialdehyde + L-alanine (EC 2.6.1.96; RXN-6902)
   enzyme: gamma aminobutyrate transaminase, encoded by RcHm_v2.0_Chr2g0136861, RcHm_v2.0_Chr4g0413181, RcHm_v2.0_Chr2g0153591
   follows step 1
5. succinate semialdehyde + H2O + NAD+ => succinate + NADH + 2 H+ (EC 1.2.1.24; SUCCINATE-SEMIALDEHYDE-DEHYDROGENASE-RXN)
   enzyme: succinate semialdehyde dehydrogenase (NAD+), encoded by RcHm_v2.0_Chr5g0023391
   follows step 2

Genes (10): RcHm_v2.0_Chr4g0445561, RcHm_v2.0_Chr3g0490221, RcHm_v2.0_Chr7g0177601, RcHm_v2.0_Chr4g0406101, RcHm_v2.0_Chr2g0136861, RcHm_v2.0_Chr4g0413181, RcHm_v2.0_Chr2g0153591, RcHm_v2.0_Chr2g0123611, RcHm_v2.0_Chr3g0497571, RcHm_v2.0_Chr5g0023391
